External stimuli response > pathogen > defense mechanisms > systemic acquired resistance (SAR)
Aquilegia oxysepala, MapMan bin assignment (PLAZA 5.0)

Identifier: 26.9.3.1
Parent bin: External stimuli response > pathogen > defense mechanisms
Child terms with annotated genes: External stimuli response > pathogen > defense mechanisms > systemic acquired resistance (SAR) > regulatory protein (NPR1) (2); External stimuli response > pathogen > defense mechanisms > systemic acquired resistance (SAR) > NPR1-interactive transcription factor (TGA) (3); External stimuli response > pathogen > defense mechanisms > systemic acquired resistance (SAR) > regulatory protein (SNI1) (1); External stimuli response > pathogen > defense mechanisms > systemic acquired resistance (SAR) > regulatory protein (CBP60/SARD) (5); External stimuli response > pathogen > defense mechanisms > systemic acquired resistance (SAR) > pipecolic acid metabolism (5)

External stimuli response > pathogen > defense mechanisms > systemic acquired resistance (SAR) > regulatory protein (NPR1) (2):
Aqoxy1G03906, Aqoxy7G04025

External stimuli response > pathogen > defense mechanisms > systemic acquired resistance (SAR) > NPR1-interactive transcription factor (TGA) (3):
Aqoxy1G00394, Aqoxy2G00400, Aqoxy3G03936

External stimuli response > pathogen > defense mechanisms > systemic acquired resistance (SAR) > regulatory protein (SNI1) (1):
Aqoxy4G00545

External stimuli response > pathogen > defense mechanisms > systemic acquired resistance (SAR) > regulatory protein (CBP60/SARD) (5):
Aqoxy7G03115, Aqoxy2G02818, Aqoxy3G00228, Aqoxy7G02315, Aqoxy3G03087

External stimuli response > pathogen > defense mechanisms > systemic acquired resistance (SAR) > pipecolic acid metabolism (5):
Aqoxy7G02848, Aqoxy7G04131, Aqoxy5G00666, Aqoxy5G00661, Aqoxy5G00658
